One subsystem of AGORA2 Klebsiella michiganensis FDAARGOS 66, a genome-scale metabolic model of Klebsiella michiganensis FDAARGOS 66, version 2.01: 7 reactions and 15 genes.
Reactions are grouped by the subsystem they have in other AGORA2 strains.

1. S Propane 1 2 diol dehydratase, EC 4.2.1.28
   (S)-propane-1,2-diol => H2O + Propanal  (cytoplasm)
   Genes: Klebsiella_michiganensis_FDAARGOS_66__.RAST.CDS.843 or Klebsiella_michiganensis_FDAARGOS_66__.RAST.CDS.845 or Klebsiella_michiganensis_FDAARGOS_66__.RAST.CDS.844

2. Acetoacetyl Coenzyme A:Acetate Coa-Transferase, EC 6.2.1.16
   Acetoacetate + ATP + CoA => Acetoacetyl-CoA + AMP + Diphosphate  (cytoplasm)
   Genes: unknown gene and (Klebsiella_michiganensis_FDAARGOS_66__.RAST.CDS.959 or Klebsiella_michiganensis_FDAARGOS_66__.RAST.CDS.5624)

3. Methylmalonyl-CoA mutase, EC 5.4.99.2
   Succinyl-CoA <=> (R)-methylmalonyl-CoA(5-)  (cytoplasm)
   Genes: Klebsiella_michiganensis_FDAARGOS_66__.RAST.CDS.1073

4. 2-Oxobutanoate formate lyase, EC 2.3.1.54
   2-Oxobutanoate + CoA => Formate + Propanoyl-CoA  (cytoplasm)
   Genes: Klebsiella_michiganensis_FDAARGOS_66__.RAST.CDS.4182 or Klebsiella_michiganensis_FDAARGOS_66__.RAST.CDS.2607 or Klebsiella_michiganensis_FDAARGOS_66__.RAST.CDS.3967 or Klebsiella_michiganensis_FDAARGOS_66__.RAST.CDS.6405 or Klebsiella_michiganensis_FDAARGOS_66__.RAST.CDS.3842

5. Phosphate acetyltransferase, EC 2.3.1.8
   phosphate + Propanoyl-CoA => CoA + Propanoyl phosphate  (cytoplasm)
   Genes: Klebsiella_michiganensis_FDAARGOS_66__.RAST.CDS.6145

6. Propionate kinase, EC 2.7.2.1
   ADP + Propanoyl phosphate <=> ATP + Propionate  (cytoplasm)
   Genes: Klebsiella_michiganensis_FDAARGOS_66__.RAST.CDS.6144 or Klebsiella_michiganensis_FDAARGOS_66__.RAST.CDS.860

7. Acetate Coenzyme A Ligase (ADP-Forming), EC 6.2.1.13
   ATP + CoA + Propionate => ADP + phosphate + Propanoyl-CoA  (cytoplasm)
   Genes: unknown gene and Klebsiella_michiganensis_FDAARGOS_66__.RAST.CDS.2296

Subsystem: Propanoate metabolism